Gut microbiome atlas model msp_0961: Phenylalanine, tyrosine and tryptophan biosynthesis
Organism: unclassified Clostridiales 2 (metagenomic species pangenome msp_0961)
7 reactions.
The model file names no subsystems; reactions are grouped by the subsystem or pathway that their identifiers have in BiGG, VMH, KEGG or MetaCyc, so a group may be only a fragment of its pathway.

1. Phosphoenolpyruvate:D-erythrose-4-phosphate, EC 2.5.1.54, 4.1.2.15
   H2O + Phosphoenolpyruvate + D-Erythrose4-phosphate => Phosphate + H+ + DAHP  (cytosol)

2. 2-Dehydro-3-deoxy-D-arabino-heptonate 7-phosphate phosphate-lyase, EC 4.2.3.4, 4.6.1.3
   DAHP => Phosphate + H+ + 5-Dehydroquinate  (cytosol)

3. 3-Dehydroquinate hydro-lyase, EC 4.2.1.10
   5-Dehydroquinate => H2O + 3-Dehydroshikimate  (cytosol)

4. Shikimate:NADP+ 5-oxidoreductase, EC 1.1.1.25, 1.1.1.282
   NADP + Shikimate <=> NADPH + H+ + 3-Dehydroshikimate  (cytosol)

5. ATP:shikimate 3-phosphotransferase, EC 2.7.1.71
   ATP + Shikimate => ADP + 3-phosphoshikimate  (cytosol)

6. Phosphoenolpyruvate:3-phosphoshikimate, EC 2.5.1.19
   Phosphoenolpyruvate + 3-phosphoshikimate <=> Phosphate + H+ + 5-O--1-Carboxyvinyl-3-phosphoshikimate  (cytosol)

7. 5-O-(1-Carboxyvinyl)-3-phosphoshikimate phosphate-lyase, EC 4.2.3.5
   5-O--1-Carboxyvinyl-3-phosphoshikimate => Phosphate + H+ + Chorismate  (cytosol)